# Porphyrin metabolism - Paenibacillus algicola
KEGG pathway palo00860
Organism: Paenibacillus algicola (Prokaryotes > Bacteria > Bacilli > Paenibacillus)
Derived from the reference map by orthology, which does not show that the pathway is active here.
Class: Metabolism > Metabolism of cofactors and vitamins

[Heme biosynthesis, bacteria, glutamyl-tRNA => coproporphyrin III => heme (module M00926, complete in this genome)]
1) L-Glutamyl-tRNA(Glu) => (S)-4-Amino-5-oxopentanoate. L-Glutamyl-tRNA(Glu) + NADPH + H+ <=> (S)-4-Amino-5-oxopentanoate + tRNA(Glu) + NADP+ (R04109, EC 1.2.1.70). Catalysed by glutamyl-tRNA reductase: E6C60_1242.
2) (S)-4-Amino-5-oxopentanoate => 5-Aminolevulinate. 5-Aminolevulinate <=> (S)-4-Amino-5-oxopentanoate (R02272, EC 5.4.3.8). Catalysed by glutamate-1-semialdehyde 2,1-aminomutase: E6C60_0650, E6C60_1248.
3) 5-Aminolevulinate => Porphobilinogen. 2 5-Aminolevulinate <=> Porphobilinogen + 2 H2O (R00036, EC 4.2.1.24). Catalysed by porphobilinogen synthase: E6C60_1247.
4) Porphobilinogen => Hydroxymethylbilane. 4 Porphobilinogen + H2O <=> Hydroxymethylbilane + 4 Ammonia (R00084, EC 2.5.1.61). Catalysed by hydroxymethylbilane synthase: E6C60_1245.
5) Hydroxymethylbilane => Uroporphyrinogen III. Hydroxymethylbilane <=> Uroporphyrinogen III + H2O (R03165, EC 4.2.1.75). Catalysed by uroporphyrinogen-III synthase: E6C60_3953; uroporphyrinogen III methyltransferase / synthase: E6C60_1246.
6) Uroporphyrinogen III => Coproporphyrinogen III. Uroporphyrinogen III <=> Coproporphyrinogen III + 4 CO2 (R03197, EC 4.1.1.37). Catalysed by uroporphyrinogen decarboxylase: E6C60_2796.
7) Coproporphyrinogen III => Coproporphyrin III. Coproporphyrinogen III + 3 Oxygen <=> Coproporphyrin III + 3 Hydrogen peroxide (R04178, EC 1.3.3.15). Catalysed by protoporphyrinogen/coproporphyrinogen III oxidase: E6C60_2267.
8) Coproporphyrin III => Fe-coproporphyrin III. Fe-coproporphyrin III + 2 H+ <=> Coproporphyrin III + Fe2+ (R11329, EC 4.99.1.9). Catalysed by protoporphyrin/coproporphyrin ferrochelatase: E6C60_2795.
9) Fe-coproporphyrin III => Heme. Fe-coproporphyrin III + 2 Hydrogen peroxide <=> Heme + 2 CO2 + 4 H2O (R11522, EC 1.3.98.5). Catalysed by hydrogen peroxide-dependent heme synthase: E6C60_3442.

[Siroheme biosynthesis, glutamyl-tRNA => siroheme (module M00846, complete in this genome)]
1) L-Glutamyl-tRNA(Glu) => (S)-4-Amino-5-oxopentanoate. Reaction R04109 (E6C60_1242), as in step 1 of module M00926.
2) (S)-4-Amino-5-oxopentanoate => 5-Aminolevulinate. Reaction R02272 (E6C60_0650, E6C60_1248), as in step 2 of module M00926.
3) 5-Aminolevulinate => Porphobilinogen. Reaction R00036 (E6C60_1247), as in step 3 of module M00926.
4) Porphobilinogen => Hydroxymethylbilane. Reaction R00084 (E6C60_1245), as in step 4 of module M00926.
5) Hydroxymethylbilane => Uroporphyrinogen III. Reaction R03165 (E6C60_3953, E6C60_1246), as in step 5 of module M00926.
6) Uroporphyrinogen III => Precorrin 2. 2 S-Adenosyl-L-methionine + Uroporphyrinogen III <=> 2 S-Adenosyl-L-homocysteine + Precorrin 2 (R03194, EC 2.1.1.107). Catalysed by uroporphyrinogen III methyltransferase / synthase: E6C60_1246.
7) Precorrin 2 => Sirohydrochlorin. Precorrin 2 + NAD+ <=> Sirohydrochlorin + NADH + H+ (R03947, EC 1.3.1.76). Catalysed by precorrin-2 dehydrogenase: E6C60_1244.
8) Sirohydrochlorin => Siroheme. Siroheme + 2 H+ <=> Fe2+ + Sirohydrochlorin (R02864, EC 4.99.1.4). Catalysed by sirohydrochlorin ferrochelatase: E6C60_0738.

[Heme biosynthesis, plants and bacteria, glutamate => heme (module M00121, partly present)]
1) L-Glutamate => L-Glutamyl-tRNA(Glu). tRNA(Glu) + L-Glutamate + ATP <=> L-Glutamyl-tRNA(Glu) + Diphosphate + AMP (R05578, EC 6.1.1.17). Catalysed by glutamyl-tRNA synthetase: E6C60_2385.
2) L-Glutamyl-tRNA(Glu) => (S)-4-Amino-5-oxopentanoate. Reaction R04109 (E6C60_1242), as in step 1 of module M00926.
3) (S)-4-Amino-5-oxopentanoate => 5-Aminolevulinate. Reaction R02272 (E6C60_0650, E6C60_1248), as in step 2 of module M00926.
4) 5-Aminolevulinate => Porphobilinogen. Reaction R00036 (E6C60_1247), as in step 3 of module M00926.
5) Porphobilinogen => Hydroxymethylbilane. Reaction R00084 (E6C60_1245), as in step 4 of module M00926.
6) Hydroxymethylbilane => Uroporphyrinogen III. Reaction R03165 (E6C60_3953, E6C60_1246), as in step 5 of module M00926.
7) Uroporphyrinogen III => Coproporphyrinogen III. Reaction R03197 (E6C60_2796), as in step 6 of module M00926.
8) Coproporphyrinogen III => Protoporphyrinogen IX. Reaction R03220 or R06895. No gene is listed for this step.
9) Protoporphyrinogen IX => Protoporphyrin. Protoporphyrinogen IX + 3 Oxygen <=> Protoporphyrin + 3 Hydrogen peroxide (R03222, EC 1.3.3.4). Catalysed by protoporphyrinogen/coproporphyrinogen III oxidase: E6C60_2267.
10) Protoporphyrin => Heme. Protoporphyrin + Fe2+ <=> Heme + 2 H+ (R00310, EC 4.98.1.1). Catalysed by protoporphyrin/coproporphyrin ferrochelatase: E6C60_2795.

[Further reactions]
  Cob(II)yrinate a,c diamide => Adenosyl cobyrinate a,c diamide. 2 ATP + 2 Cob(II)yrinate a,c diamide + [Reduced NADPH---hemoprotein reductase] <=> 2 Triphosphate + 2 Adenosyl cobyrinate a,c diamide + [Oxidized NADPH---hemoprotein reductase] (R12184, EC 2.5.1.17). Catalysed by cob(I)alamin adenosyltransferase: E6C60_3175.
  Cob(I)yrinate a,c diamide => Adenosyl cobyrinate a,c diamide. Cob(I)yrinate a,c diamide + ATP <=> Adenosyl cobyrinate a,c diamide + Triphosphate (R05220, EC 2.5.1.17). Catalysed by cob(I)alamin adenosyltransferase: E6C60_3175.
  Uroporphyrinogen I => Coproporphyrinogen I. Uroporphyrinogen I <=> Coproporphyrinogen I + 4 CO2 (R04972, EC 4.1.1.37). Catalysed by uroporphyrinogen decarboxylase: E6C60_2796.
  Heme => Heme O. Heme + H2O + trans,trans-Farnesyl diphosphate <=> Heme O + Diphosphate (R07411, EC 2.5.1.141). Catalysed by heme o synthase: E6C60_0584.
  Heme O => Heme A. Heme O + H2O + 2 Acceptor <=> Heme A + 2 Reduced acceptor (R07412, EC 1.17.99.9). Catalysed by heme a synthase: E6C60_3465.
  Heme => 5-Oxo-delta-bilirubin + Fe2+. Heme + 5 Reduced acceptor + 4 Oxygen <=> 5-Oxo-delta-bilirubin + Fe2+ + Formaldehyde + 5 Acceptor + 4 H2O (R10468, EC 1.14.99.48). Catalysed by heme oxygenase (staphylobilin-producing): E6C60_2147, E6C60_3995.
  Cob(I)alamin => Cobamide coenzyme. ATP + Cob(I)alamin <=> Triphosphate + Cobamide coenzyme (R01492, EC 2.5.1.17). Catalysed by cob(I)alamin adenosyltransferase: E6C60_3175.
  Cobinamide => Adenosyl cobinamide. ATP + Cobinamide <=> Triphosphate + Adenosyl cobinamide (R07268, EC 2.5.1.17). Catalysed by cob(I)alamin adenosyltransferase: E6C60_3175.

[Modules complete in this genome]
  Siroheme biosynthesis, glutamyl-tRNA => siroheme (M00846)
  Heme biosynthesis, bacteria, glutamyl-tRNA => coproporphyrin III => heme (M00926)
